Terpenoid biosynthesis in Baudoinia panamericana UAMH 10762

Class: Secondary metabolite biosynthesis. Proteins placed by automatic annotation (unreviewed entries).

Member: 4-hydroxybenzoate polyprenyltransferase (EC 2.5.1.39). Genes: BAUCODRAFT_438652 (M2MK93)
  an all-trans-polyprenyl diphosphate + 4-hydroxybenzoate = a 4-hydroxy-3-(all-trans-polyprenyl)benzoate + diphosphate [RHEA:44504]
